Ubiquinone biosynthesis in Fusarium globosum

Class: Cofactor biosynthesis. Proteins placed by automatic annotation (unreviewed entries).

Member: 2-methoxy-6-polyprenyl-1,4-benzoquinol methylase (EC 2.1.1.201). Genes: COQ5 (FGLOB1_3173, A0A8H6DEW4)
  a 2-methoxy-6-(all-trans-polyprenyl)benzene-1,4-diol + S-adenosyl-L-methionine = a 5-methoxy-2-methyl-3-(all-trans-polyprenyl)benzene-1,4-diol + S-adenosyl-L-homocysteine + H(+) [RHEA:28286]
Member: 3-demethylubiquinol 3-O-methyltransferase (EC 2.1.1.64); polyprenyldihydroxybenzoate methyltransferase (EC 2.1.1.114). Genes: COQ3 (FGLOB1_7071, A0A8H5Y926)
  a 3-demethylubiquinol + S-adenosyl-L-methionine = a ubiquinol + S-adenosyl-L-homocysteine + H(+) [RHEA:44380]
  a 3-demethylubiquinone + S-adenosyl-L-methionine = a ubiquinone + S-adenosyl-L-homocysteine [RHEA:81215]
  a 3,4-dihydroxy-5-(all-trans-polyprenyl)benzoate + S-adenosyl-L-methionine = a 4-hydroxy-3-methoxy-5-(all-trans-polyprenyl)benzoate + S-adenosyl-L-homocysteine + H(+) [RHEA:44452]
Member: 4-hydroxybenzoate polyprenyltransferase (EC 2.5.1.39). Genes: FGLOB1_7907 (A0A8H6D695)
  an all-trans-polyprenyl diphosphate + 4-hydroxybenzoate = a 4-hydroxy-3-(all-trans-polyprenyl)benzoate + diphosphate [RHEA:44504]
Member: 3-demethoxyubiquinol 3-hydroxylase (EC 1.14.99.60). Genes: COQ7 (FGLOB1_9463, A0A8H5XZG7)
  a 5-methoxy-2-methyl-3-(all-trans-polyprenyl)benzene-1,4-diol + AH2 + O2 = a 3-demethylubiquinol + A + H2O [RHEA:50908]
Member: 4-hydroxy-3-methoxy-5-polyprenylbenzoate decarboxylase (EC 4.1.1.130). Genes: COQ4 (FGLOB1_9752, A0A8H5XZJ1)
  a 4-hydroxy-3-methoxy-5-(all-trans-polyprenyl)benzoate + H(+) = a 2-methoxy-6-(all-trans-polyprenyl)phenol + CO2 [RHEA:81179]
Member: 2-methoxy-6-polyprenylphenol 4-hydroxylase (EC 1.14.15.46); 4-hydroxy-3-polyprenylbenzoate 5-hydroxylase (EC 1.14.15.45). Genes: COQ6 (FGLOB1_8087, A0A8H5Y3W9)
  a 2-methoxy-6-(all-trans-polyprenyl)phenol + 2 reduced [2Fe-2S]-[ferredoxin] + O2 + 2 H(+) = a 2-methoxy-6-(all-trans-polyprenyl)benzene-1,4-diol + 2 oxidized [2Fe-2S]-[ferredoxin] + H2O [RHEA:81183]
  a 4-hydroxy-3-(all-trans-polyprenyl)benzoate + 2 reduced [2Fe-2S]-[ferredoxin] + O2 + 2 H(+) = a 3,4-dihydroxy-5-(all-trans-polyprenyl)benzoate + 2 oxidized [2Fe-2S]-[ferredoxin] + H2O [RHEA:81195]
Other members. Genes: FGLOB1_7175 (A0A8H6D959)
